Pathway: D-Amino acid metabolism - Qipengyuania profunda
KEGG pathway qpr00470
Organism: Qipengyuania profunda (Prokaryotes > Bacteria > Alphaproteobacteria > Qipengyuania)
Derived from the reference map by orthology, which does not show that the pathway is active here.
Class: Metabolism > Metabolism of other amino acids

Reactions
  D-Arginine => 5-Guanidino-2-oxopentanoate. D-Arginine + Acceptor + H2O <=> 5-Guanidino-2-oxopentanoate + Ammonia + Reduced acceptor (R11018, EC 1.4.99.6). Catalysed by D-arginine dehydrogenase: SD421_08600, SD421_14165.
  L-Arginine <=> D-Arginine (R00567, EC 5.1.1.10). Catalysed by amino-acid racemase: SD421_13460.
  L-Alanine <=> D-Alanine (R00401, EC 5.1.1.1). Catalysed by alanine racemase: SD421_10800.
  D-Alanine => D-Alanyl-D-alanine. ATP + 2 D-Alanine <=> ADP + Orthophosphate + D-Alanyl-D-alanine (R01150, EC 6.3.2.4). Catalysed by D-alanine-D-alanine ligase: SD421_10235, SD421_13910.
  L-Aspartate <=> D-Aspartate (R00491, EC 5.1.1.13). Catalysed by aspartate racemase: SD421_13460.
  L-Glutamine <=> D-Glutamine (R00579, EC 5.1.1.10). Catalysed by amino-acid racemase: SD421_13460.
  D-Glutamine => D-Glutamate. D-Glutamine + H2O <=> D-Glutamate + Ammonia (R01579, EC 3.5.1.2). Catalysed by phosphoribosylformylglycinamidine synthase subunit PurQ / glutaminase: purQ (SD421_13380).
  D-Glutamate => UDP-N-acetylmuramoyl-L-alanyl-D-glutamate. ATP + UDP-N-acetylmuramoyl-L-alanine + D-Glutamate <=> ADP + Orthophosphate + UDP-N-acetylmuramoyl-L-alanyl-D-glutamate (R02783, EC 6.3.2.9). Catalysed by UDP-N-acetylmuramoylalanine--D-glutamate ligase: murD (SD421_13935).
  L-Glutamate <=> D-Glutamate (R00260, EC 5.1.1.3). Catalysed by glutamate racemase: murI (SD421_08485).
  L-Serine <=> D-Serine (R00589, EC 5.1.1.10). Catalysed by amino-acid racemase: SD421_13460.
  L-Ornithine <=> D-Ornithine (R00672, EC 5.1.1.10). Catalysed by amino-acid racemase: SD421_13460.
  L-Cysteine <=> D-Cysteine (R00903, EC 5.1.1.10). Catalysed by amino-acid racemase: SD421_13460.
  LL-2,6-Diaminoheptanedioate <=> meso-2,6-Diaminoheptanedioate (R02735, EC 5.1.1.7). Catalysed by diaminopimelate epimerase: dapF (SD421_12345).
  meso-2,6-Diaminoheptanedioate => L-Lysine. meso-2,6-Diaminoheptanedioate <=> L-Lysine + CO2 (R00451, EC 4.1.1.20). Catalysed by diaminopimelate decarboxylase: SD421_10150, lysA (SD421_13770).
  L-Lysine <=> D-Lysine (R00460, EC 5.1.1.10). Catalysed by amino-acid racemase: SD421_13460.

Compounds on the reference map, across all species
Pyruvate; L-Glutamate; 2-Oxoglutarate; Oxaloacetate; Glycine; L-Alanine; L-Lysine; L-Aspartate; L-Arginine; L-Glutamine; L-Serine; L-Methionine; L-Ornithine; L-Phenylalanine; Acetaldehyde; L-Cysteine; D-Alanine; Putrescine; L-Histidine; L-Proline; Phenylpyruvate; L-Threonine; D-Glutamate; D-Aspartate; 5-Aminopentanoate; 2,5-Dioxopentanoate; D-Ornithine; N-Acetyl-L-glutamate; LL-2,6-Diaminoheptanedioate; meso-2,6-Diaminoheptanedioate; UDP-N-acetylmuramoyl-L-alanyl-D-glutamate; D-Lysine; D-Serine; D-Proline; D-Arginine; D-Cysteine; D-Glutamine; D-Threonine; D-Methionine; D-Alanyl-D-alanine; 5-Amino-2-oxopentanoic acid; Hydroxyproline; 4-Methylthio-2-oxobutanoic acid; Bacitracin; Cadaverine; D-Lombricine; 5-Oxo-D-proline; D-Phenylalanine; N-Phospho-D-lombricine; 6-Amino-2-oxohexanoate; 2-Amino-4-oxopentanoic acid; cis-4-Hydroxy-D-proline; 1-Pyrroline-2-carboxylate; 5-Guanidino-2-oxopentanoate; 5-D-Glutamyl-D-glutamyl-peptide; (2R,4S)-2,4-Diaminopentanoate; O-D-Alanyl-poly(ribitol phosphate); 1-Pyrroline-4-hydroxy-2-carboxylate; D-Alanyl-alanyl-poly(glycerolphosphate); (2R,5S)-2,5-Diaminohexanoate; N-Acetyl-D-phenylalanine; 2-Amino-5-oxohexanoate; Linatine; 2-Oxo-4-hydroxy-5-aminovalerate; Pyrrole-2-carboxylate; D-Histidine; Staphylopine; (2S)-2-Amino-4-{[(1R)-1-carboxy-2-(1H-imidazol-4-yl)ethyl]amino}butanoate; N-Acetyl-D-glutamate

Related pathways
  Glycolysis / Gluconeogenesis; Citrate cycle (TCA cycle); Alanine, aspartate and glutamate metabolism; Glycine, serine and threonine metabolism; Cysteine and methionine metabolism; Lysine biosynthesis; Lysine degradation; Arginine and proline metabolism; Histidine metabolism; Phenylalanine metabolism; Peptidoglycan biosynthesis; Pyruvate metabolism
